# Ubiquinone and other terpenoid-quinone biosynthesis - Yersinia pestis CO92 (biovar Orientalis)
KEGG pathway ype00130
Organism: Yersinia pestis CO92 (biovar Orientalis) (Prokaryotes > Bacteria > Enterobacteria > Yersinia)
The steps and any description are KEGG's general ones. This genome's genes are matched to them by orthology.
Class: Metabolism > Metabolism of cofactors and vitamins

Menaquinone biosynthesis, chorismate (+ polyprenyl-PP) => menaquinol (module M00116, complete in this genome):
1. Chorismate <=> Isochorismate (R01717, EC 5.4.4.2). Catalysed by menaquinone-specific isochorismate synthase: menF (YPO2528).
2. Isochorismate => 2-Succinyl-5-enolpyruvyl-6-hydroxy-3-cyclohexene-1-carboxylate. Isochorismate + 2-Oxoglutarate <=> 2-Succinyl-5-enolpyruvyl-6-hydroxy-3-cyclohexene-1-carboxylate + CO2 (R08165, EC 2.2.1.9). Catalysed by 2-succinyl-5-enolpyruvyl-6-hydroxy-3-cyclohexene-1-carboxylate synthase: menD (YPO2527).
3. 2-Succinyl-5-enolpyruvyl-6-hydroxy-3-cyclohexene-1-carboxylate => (1R,6R)-6-Hydroxy-2-succinylcyclohexa-2,4-diene-1-carboxylate. 2-Succinyl-5-enolpyruvyl-6-hydroxy-3-cyclohexene-1-carboxylate <=> (1R,6R)-6-Hydroxy-2-succinylcyclohexa-2,4-diene-1-carboxylate + Pyruvate (R08166, EC 4.2.99.20). Catalysed by 2-succinyl-6-hydroxy-2,4-cyclohexadiene-1-carboxylate synthase: YPO2526.
4. (1R,6R)-6-Hydroxy-2-succinylcyclohexa-2,4-diene-1-carboxylate => 2-Succinylbenzoate. 2-Succinylbenzoate + H2O <=> (1R,6R)-6-Hydroxy-2-succinylcyclohexa-2,4-diene-1-carboxylate (R04031, EC 4.2.1.113). Catalysed by o-succinylbenzoate synthase: menC (YPO2524).
5. 2-Succinylbenzoate => 2-Succinylbenzoyl-CoA. ATP + 2-Succinylbenzoate + CoA <=> AMP + Diphosphate + 2-Succinylbenzoyl-CoA (R04030, EC 6.2.1.26). Catalysed by o-succinylbenzoate---CoA ligase: menE (YPO2523).
6. 2-Succinylbenzoyl-CoA <=> 1,4-Dihydroxy-2-naphthoyl-CoA. 2-Succinylbenzoyl-CoA <=> 1,4-Dihydroxy-2-naphthoyl-CoA + H2O (R07263, EC 4.1.3.36). Catalysed by naphthoate synthase: menB (YPO2525).
7. 1,4-Dihydroxy-2-naphthoyl-CoA => 1,4-Dihydroxy-2-naphthoate. 1,4-Dihydroxy-2-naphthoyl-CoA + H2O <=> 1,4-Dihydroxy-2-naphthoate + CoA (R07262, EC 3.1.2.28). Catalysed by 1,4-dihydroxy-2-naphthoyl-CoA hydrolase: YPO2406.
8. 1,4-Dihydroxy-2-naphthoate + all-trans-Polyprenyl diphosphate => Demethylmenaquinol. all-trans-Polyprenyl diphosphate + 1,4-Dihydroxy-2-naphthoate <=> Demethylmenaquinol + Diphosphate + CO2 (R10757, EC 2.5.1.74). Catalysed by 1,4-dihydroxy-2-naphthoate polyprenyltransferase: menA (YPO0104).
9. Demethylmenaquinol => Menaquinol. Demethylmenaquinol + S-Adenosyl-L-methionine <=> Menaquinol + S-Adenosyl-L-homocysteine (R09736, EC 2.1.1.163). Catalysed by demethylmenaquinone methyltransferase / 2-methoxy-6-polyprenyl-1,4-benzoquinol methylase: ubiE (YPO3781).

Ubiquinone biosynthesis, prokaryotes, chorismate (+ polyprenyl-PP) => ubiquinol (module M00117, complete in this genome):
1. Chorismate <=> 4-Hydroxybenzoate. 4-Hydroxybenzoate + Pyruvate <=> Chorismate (R01302, EC 4.1.3.40). Catalysed by chorismate lyase: ubiC (YPO0310).
2. 4-Hydroxybenzoate + all-trans-Polyprenyl diphosphate => 4-Hydroxy-3-polyprenylbenzoate. all-trans-Polyprenyl diphosphate + 4-Hydroxybenzoate <=> 4-Hydroxy-3-polyprenylbenzoate + Diphosphate (R05000, EC 2.5.1.39). Catalysed by 4-hydroxybenzoate polyprenyltransferase: b4040 (YPO0311).
3. 4-Hydroxy-3-polyprenylbenzoate => 2-Polyprenylphenol. 2-Polyprenylphenol + CO2 <=> 4-Hydroxy-3-polyprenylbenzoate (R04985, EC 4.1.1.98). Catalysed by 4-hydroxy-3-polyprenylbenzoate decarboxylase: YPO3769; flavin prenyltransferase: ubiX (YPO2773).
4. 2-Polyprenylphenol => 2-Polyprenyl-6-hydroxyphenol. 2-Polyprenylphenol + NADPH + H+ + Oxygen <=> 2-Polyprenyl-6-hydroxyphenol + NADP+ + H2O (R08768, EC 1.14.13.240). Catalysed by 2-polyprenylphenol 6-hydroxylase: visC (YPO0908).
5. 2-Polyprenyl-6-hydroxyphenol => 2-Polyprenyl-6-methoxyphenol. 2-Polyprenyl-6-hydroxyphenol + S-Adenosyl-L-methionine <=> 2-Polyprenyl-6-methoxyphenol + S-Adenosyl-L-homocysteine (R08769, EC 2.1.1.222). Catalysed by 2-polyprenyl-6-hydroxyphenyl methylase / 3-demethylubiquinone-9 3-methyltransferase: pufX (YPO1215).
6. 2-Polyprenyl-6-methoxyphenol => 2-Methoxy-6-all-trans-polyprenyl-1,4-benzoquinol. 2-Polyprenyl-6-methoxyphenol + Oxygen <=> 2-Methoxy-6-all-trans-polyprenyl-1,4-benzoquinol + H2O (R12658, EC 1.14.13.-). Catalysed by 2-octaprenyl-6-methoxyphenol hydroxylase: ubiH (YPO0909).
7. 2-Methoxy-6-all-trans-polyprenyl-1,4-benzoquinol => 5-Methoxy-2-methyl-3-(all-trans-polyprenyl)benzene-1,4-diol. S-Adenosyl-L-methionine + 2-Methoxy-6-all-trans-polyprenyl-1,4-benzoquinol <=> S-Adenosyl-L-homocysteine + 5-Methoxy-2-methyl-3-(all-trans-polyprenyl)benzene-1,4-diol (R09737, EC 2.1.1.201). Catalysed by demethylmenaquinone methyltransferase / 2-methoxy-6-polyprenyl-1,4-benzoquinol methylase: ubiE.
8. 5-Methoxy-2-methyl-3-(all-trans-polyprenyl)benzene-1,4-diol => 3-Demethylubiquinol. 5-Methoxy-2-methyl-3-(all-trans-polyprenyl)benzene-1,4-diol + Reduced acceptor + Oxygen <=> 3-Demethylubiquinol + Acceptor + H2O (R12067, EC 1.14.99.60). Catalysed by 3-demethoxyubiquinol 3-hydroxylase: ubiF (YPO2621).
9. 3-Demethylubiquinol => Ubiquinol. S-Adenosyl-L-methionine + 3-Demethylubiquinol <=> S-Adenosyl-L-homocysteine + Ubiquinol (R12657, EC 2.1.1.64). Catalysed by 2-polyprenyl-6-hydroxyphenyl methylase / 3-demethylubiquinone-9 3-methyltransferase: pufX.

Further reactions:
Phylloquinone => Phylloquinol. Phylloquinone + NADH + H+ <=> Phylloquinol + NAD+ (R03816, EC 1.6.5.2). Catalysed by NAD(P)H dehydrogenase (quinone): wrbA (YPO1857); NAD(P)H dehydrogenase (quinone): YPO1645.
Links 2-Polyprenyl-3-methyl-6-methoxy-1,4-benzoquinone and 2-Polyprenyl-3-methyl-5-hydroxy-6-methoxy-1,4-benzoquinone. 2-Polyprenyl-3-methyl-6-methoxy-1,4-benzoquinone + Reduced acceptor + Oxygen <=> 2-Polyprenyl-3-methyl-5-hydroxy-6-methoxy-1,4-benzoquinone + Acceptor + H2O (R08775, EC 1.14.13.-). Catalysed by 3-demethoxyubiquinol 3-hydroxylase: ubiF.
Menaquinone => Menaquinol. Menaquinone + H+ + NADH <=> Menaquinol + NAD+ (R02964, EC 1.6.5.2). Catalysed by NAD(P)H dehydrogenase (quinone): wrbA; NAD(P)H dehydrogenase (quinone): YPO1645.
2-Polyprenyl-6-methoxyphenol + Oxygen <=> 2-Polyprenyl-6-methoxy-1,4-benzoquinone + H2O (R08773, EC 1.14.13.-). Catalysed by 2-octaprenyl-6-methoxyphenol hydroxylase: ubiH.
2-Polyprenyl-6-methoxy-1,4-benzoquinone + S-Adenosyl-L-methionine <=> 2-Polyprenyl-3-methyl-6-methoxy-1,4-benzoquinone + S-Adenosyl-L-homocysteine (R08774). Catalysed by demethylmenaquinone methyltransferase / 2-methoxy-6-polyprenyl-1,4-benzoquinol methylase: ubiE.

Modules complete in this genome:
Menaquinone biosynthesis, chorismate (+ polyprenyl-PP) => menaquinol (M00116)
Ubiquinone biosynthesis, prokaryotes, chorismate (+ polyprenyl-PP) => ubiquinol (M00117)
Ubiquinone biosynthesis, O2-independent, prokaryotes, chorismate (+ polyprenyl-PP) => ubiquinol (M00989)
